microRNA family: miR-411-5p (seed AGUAGAC)
Species: Rattus norvegicus
Database: TargetScanHuman 8.0
Description: Members: rno-miR-411-5p UAGUAGACCGUAUAGCGUACG
Method: default predictions from seed matches in 3' UTRs; a lower score predicts stronger repression; sites lie in this species' sequence aligned to the human 3' UTR, and genes are matched by the human symbol

Cumulative weighted context++ score -0.4 or lower (3):
- Pxdc1 (PX domain containing 1)
- Rab21 (RAB21, member RAS oncogene family)
- Ssuh2 (ssu-2 homolog)

Score from -0.4 to -0.2 (23):
Hnrnpul1, Nudt5, Elfn1, Ythdc1, Gabrb1, Ssr3, Mmp19, Grid2, Pds5a, Spry4, Dusp1, Mnx1, Hnrnpa1, Fbxl5, Camlg, Cpt1a, Nrf1, Gtf2i, Dusp13b, Trim41, Adora1, C21orf91, Slco3a1

Score weaker than -0.2, or not scored (62):
- Abraxas2 (abraxas 2, BRISC complex subunit)
- Acadsb (acyl-CoA dehydrogenase, short/branched chain)
- Ago1 (argonaute RISC component 1)
- Akap5 (A-kinase anchoring protein 5)
- Amd1 (adenosylmethionine decarboxylase 1)
- Asb14 (ankyrin repeat and SOCS box-containing 14)
- Atp2b4 (ATPase plasma membrane Ca2+ transporting 4)
- Bnip3 (BCL2 interacting protein 3)
- C16orf52
- Calml4 (calmodulin-like 4)
- Camkk2 (calcium/calmodulin-dependent protein kinase kinase 2)
- Camsap1 (calmodulin regulated spectrin-associated protein 1)
- Ccdc85c (coiled-coil domain containing 85C)
- Cd200 (Cd200 molecule)
- Clcn5 (Cl-/H+ antiporter 5)
- Cnnm2 (cyclin and CBS domain divalent metal cation transport mediator 2)
- Crtc3 (CREB regulated transcription coactivator 3)
- Csnk1g1 (casein kinase 1, gamma 1)
- Ebf2 (EBF transcription factor 2)
- Eif4g2 (eukaryotic translation initiation factor 4, gamma 2)
- Epc1 (enhancer of polycomb 1)
- Fam204a (family with sequence similarity 204, member A)
- Fnip1 (folliculin interacting protein 1)
- Gnaz (G protein subunit alpha z)
- Il17rb (interleukin 17 receptor B)
- Kdm6a (lysine demethylase 6A)
- Klf7 (KLF transcription factor 7)
- Klhl3 (kelch-like family member 3)
- Kpna2 (karyopherin subunit alpha 2)
- Lnx1 (ligand of numb-protein X 1)
- Lrig2 (leucine-rich repeats and immunoglobulin-like domains 2)
- Lrp12 (LDL receptor related protein 12)
- Lrrc59 (leucine rich repeat containing 59)
- Lzic (leucine zipper and CTNNBIP1 domain containing)
- Maml3 (mastermind-like transcriptional coactivator 3)
- Map2k1 (mitogen activated protein kinase kinase 1)
- Map3k1 (mitogen-activated protein kinase kinase kinase 1)
- Mfrp (membrane frizzled-related protein)
- Mphosph8 (M-phase phosphoprotein 8)
- Mypn (myopalladin)
- Nav3 (neuron navigator 3)
- Nfe2l3 (NFE2 like bZIP transcription factor 3)
- Pla2g15 (phospholipase A2, group XV)
- Pou4f1 (POU class 4 homeobox 1)
- Pptc7 (protein phosphatase targeting COQ7)
- Prex1 (phosphatidylinositol-3,4,5-trisphosphate-dependent Rac exchange factor 1)
- Pum1 (pumilio RNA-binding family member 1)
- Rab10 (RAB10, member RAS oncogene family)
- Ranbp2 (RAN binding protein 2)
- Rapgef2 (Rap guanine nucleotide exchange factor 2)
- Rorb (RAR-related orphan receptor B)
- RP11-210M15.2
- RP11-315D16.2
- Rps6ka3 (ribosomal protein S6 kinase A3)
- Runx1t1 (RUNX1 partner transcriptional co-repressor 1)
- Sema3a (semaphorin 3A)
- Sf3b3 (splicing factor 3b, subunit 3)
- Slc25a29 (solute carrier family 25 member 29)
- Sp1 (Sp1 transcription factor)
- Ube2r2 (ubiquitin-conjugating enzyme E2R 2)
- Yaf2 (YY1 associated factor 2)
- Zdhhc3 (zDHHC palmitoyltransferase 3)
